Clusters of the STRING functional association network
Organism: Malus domestica
Each line gives the genes, then the name.

DVH24_007296, DVH24_025125, DVH24_040050, DVH24_041074, DVH24_018969, DVH24_036692, DVH24_042569, DVH24_024469, DVH24_008266, DVH24_037962, DVH24_002743 -> Mixed, incl. DCD domain-containing protein NRP-like, and ACT domain-containing protein ACR1-12
DVH24_007296, DVH24_040050, DVH24_041074, DVH24_008266, DVH24_002743 -> DCD domain-containing protein NRP-like, and ACT domain
DVH24_028037, DVH24_031302, DVH24_037383, DVH24_027840, DVH24_031306, DVH24_018830, DVH24_029391, DVH24_016287, DVH24_019576, DVH24_019561, DVH24_023537, DVH24_002113, DVH24_004510, DVH24_005004, DVH24_040510, COL14, DVH24_036186, DVH24_003605, DVH24_009409, DVH24_026950, DVH24_042023, DVH24_009406, DVH24_022003, DVH24_028760, DVH24_014407, DVH24_034688, DVH24_034690, DVH24_022084, DVH24_032477, DVH24_032717, DVH24_032693, DVH24_020443, DVH24_013685, DVH24_013974, DVH24_013682, DVH24_013969, DVH24_015831, DVH24_008923, DVH24_010204, DVH24_010220, DVH24_010540, DVH24_010528, DVH24_010197, DVH24_014769, DVH24_014775, DVH24_014807, DVH24_030318, DVH24_030593, DVH24_037831, DVH24_002988, DVH24_001009, DVH24_003942, DVH24_014781, DVH24_002972, DVH24_038425, DVH24_003946, DVH24_003915, DVH24_014655, DVH24_022753 -> Leucine-rich repeat, typical subtype, and Malectin domain
DVH24_028037, DVH24_037383, DVH24_018830, DVH24_029391, DVH24_016287, DVH24_019576, DVH24_019561, DVH24_023537, DVH24_002113, DVH24_004510, DVH24_040510, DVH24_036186, DVH24_009409, DVH24_026950, DVH24_042023, DVH24_009406, DVH24_022003, DVH24_028760, DVH24_014407, DVH24_034688, DVH24_034690, DVH24_022084, DVH24_032477, DVH24_032717, DVH24_032693, DVH24_020443, DVH24_013974, DVH24_013682, DVH24_013969, DVH24_008923, DVH24_010204, DVH24_010220, DVH24_010540, DVH24_010528, DVH24_010197, DVH24_014769, DVH24_014775, DVH24_014807, DVH24_030318, DVH24_030593, DVH24_037831, DVH24_002988, DVH24_001009, DVH24_003942, DVH24_002972, DVH24_003946, DVH24_003915, DVH24_014655, DVH24_022753 -> Leucine-rich repeat, typical subtype, and Malectin domain
DVH24_028037, DVH24_018830, DVH24_019576, DVH24_019561, DVH24_002113, DVH24_004510, DVH24_040510, DVH24_009406, DVH24_022003, DVH24_028760, DVH24_032717, DVH24_020443, DVH24_010204, DVH24_010220, DVH24_010540, DVH24_010197, DVH24_014769, DVH24_014775, DVH24_030318, DVH24_030593, DVH24_037831, DVH24_001009, DVH24_003942, DVH24_002972, DVH24_003946 -> Leucine-rich repeat, typical subtype, and Nuclear lamina
DVH24_018830, DVH24_002113, DVH24_004510, DVH24_040510, DVH24_028760, DVH24_032717, DVH24_010204, DVH24_010220, DVH24_010197, DVH24_014775, DVH24_030318, DVH24_001009, DVH24_003942, DVH24_002972 -> Mixed, incl. Nuclear lamina, and Malectin domain
DVH24_018830, DVH24_002113, DVH24_040510, DVH24_010204, DVH24_010220, DVH24_030318, DVH24_003942 -> Mixed, incl. Nuclear lamina, and mRNA cis splicing, via spliceosome
DVH24_019576, DVH24_020443, DVH24_010540, DVH24_014769, DVH24_030593 -> Mixed, incl. Leucine-rich repeats, typical (most populated) subfamily, and Detection of hormone stimulus
DVH24_037383, DVH24_029391, DVH24_016287, DVH24_023537, DVH24_036186, DVH24_009409, DVH24_026950, DVH24_042023, DVH24_014407, DVH24_034688, DVH24_034690, DVH24_022084, DVH24_032477, DVH24_032693, DVH24_013974, DVH24_013682, DVH24_013969, DVH24_008923, DVH24_010528, DVH24_014807, DVH24_002988, DVH24_003915, DVH24_014655, DVH24_022753 -> Receptor-like protein 23-like, and Leucine-rich repeat, typical subtype
DVH24_016287, DVH24_023537, DVH24_036186, DVH24_009409, DVH24_026950, DVH24_034688, DVH24_022084, DVH24_032693, DVH24_013974, DVH24_013969, DVH24_010528, DVH24_003915 -> Mixed, incl. Receptor-like protein 23-like, and C-JID domain
DVH24_016287, DVH24_023537, DVH24_009409, DVH24_034688, DVH24_013974, DVH24_010528 -> Mixed, incl. C-JID domain, and Receptor-like protein 23-like
DVH24_034690, DVH24_013682, DVH24_008923, DVH24_002988, DVH24_022753 -> Mixed, incl. Leucine Rich Repeat, and Leucine-rich repeats, typical (most populated) subfamily
DVH24_031302, DVH24_027840, DVH24_031306, DVH24_005004, COL14, DVH24_003605, DVH24_013685, DVH24_015831, DVH24_014781, DVH24_038425 -> Mixed, incl. Leucine Rich Repeat, and Leucine rich repeat 4
DVH24_031306, DVH24_005004, DVH24_003605, DVH24_014781, DVH24_038425 -> Leucine-rich repeats, typical (most populated) subfamily, and Leucine Rich Repeat
DVH24_016389, DVH24_029775, DVH24_023736, DVH24_009447, DVH24_011398, DVH24_014653 -> Mixed, incl. Leucine-rich repeats, typical (most populated) subfamily, and C-JID domain
DVH24_041647, DVH24_040131, DVH24_024634, DVH24_000957, DVH24_022768 -> Leucine Rich Repeat, and Leucine-rich repeat, typical subtype
DVH24_018694, DVH24_039551, DVH24_039553, DVH24_042026, DVH24_026954, DVH24_032513, DVH24_037832, DVH24_002990 -> Mixed, incl. Malectin domain, and Breast cancer carboxy-terminal domain
DVH24_013678, DVH24_010544, DVH24_010171, DVH24_011479, DVH24_022964, DVH24_022646 -> Mixed, incl. Leucine rich repeat 4, and Leucine Rich Repeat
DVH24_028291, DVH24_007105, DVH24_012383, DVH24_029606, DVH24_039652, DVH24_005042, DVH24_036119, DVH24_036271, DVH24_003608, DVH24_036162, DVH24_036866, DVH24_036264, DVH24_033052, DVH24_033050, DVH24_041598, DVH24_005674, DVH24_041665, DVH24_041785, DVH24_041591, DVH24_034647, DVH24_037697, DVH24_020183, DVH24_033240, DVH24_024452, DVH24_024624, DVH24_024500, DVH24_024527, DVH24_008607, DVH24_010123, DVH24_008591, DVH24_010212, DVH24_010222, DVH24_011020, DVH24_010918, DVH24_000844, DVH24_010526, DVH24_011006, DVH24_001001, DVH24_014815, DVH24_037811, DVH24_030592, DVH24_004159, DVH24_038365, DVH24_039032, DVH24_022643, DVH24_018274, DVH24_022762, DVH24_022761, DVH24_026118, DVH24_022635, DVH24_014669 -> Leucine-rich repeat, typical subtype, and C-JID domain
DVH24_028291, DVH24_007105, DVH24_012383, DVH24_029606, DVH24_039652, DVH24_005042, DVH24_036119, DVH24_036271, DVH24_003608, DVH24_036162, DVH24_036866, DVH24_036264, DVH24_033052, DVH24_033050, DVH24_041598, DVH24_005674, DVH24_041785, DVH24_041591, DVH24_034647, DVH24_037697, DVH24_033240, DVH24_024452, DVH24_024624, DVH24_024500, DVH24_024527, DVH24_008591, DVH24_010212, DVH24_010222, DVH24_011020, DVH24_000844, DVH24_010526, DVH24_011006, DVH24_001001, DVH24_014815, DVH24_037811, DVH24_030592, DVH24_004159, DVH24_038365, DVH24_039032, DVH24_022643, DVH24_018274, DVH24_022762, DVH24_022761, DVH24_026118, DVH24_022635, DVH24_014669 -> Leucine-rich repeat, typical subtype, and C-JID domain
DVH24_028291, DVH24_007105, DVH24_012383, DVH24_039652, DVH24_005042, DVH24_036119, DVH24_036271, DVH24_003608, DVH24_036162, DVH24_036264, DVH24_033052, DVH24_033050, DVH24_041598, DVH24_034647, DVH24_037697, DVH24_024452, DVH24_024624, DVH24_024500, DVH24_024527, DVH24_010212, DVH24_010222, DVH24_010526, DVH24_011006, DVH24_001001, DVH24_014815, DVH24_037811, DVH24_030592, DVH24_038365, DVH24_039032, DVH24_022643, DVH24_018274, DVH24_022762, DVH24_022761, DVH24_022635, DVH24_014669 -> C-JID domain, and Leucine-rich repeat, typical subtype
DVH24_028291, DVH24_012383, DVH24_039652, DVH24_005042, DVH24_003608, DVH24_036162, DVH24_036264, DVH24_033052, DVH24_033050, DVH24_041598, DVH24_034647, DVH24_037697, DVH24_024452, DVH24_024624, DVH24_024500, DVH24_010212, DVH24_010222, DVH24_001001, DVH24_039032, DVH24_022643, DVH24_018274, DVH24_022761, DVH24_014669 -> Mixed, incl. C-JID domain, and Detection of hormone stimulus
DVH24_039652, DVH24_005042, DVH24_036264, DVH24_033052, DVH24_033050, DVH24_041598, DVH24_034647, DVH24_037697, DVH24_024452, DVH24_024624, DVH24_010222, DVH24_001001, DVH24_022643, DVH24_022761 -> Mixed, incl. Leucine Rich Repeat, and C-JID domain
DVH24_039652, DVH24_036264, DVH24_033050, DVH24_034647, DVH24_022643 -> C-JID domain, and NB-ARC domain
DVH24_033052, DVH24_041598, DVH24_037697, DVH24_024624, DVH24_010222 -> Leucine Rich Repeat, and Auxin-activated signaling pathway
DVH24_028291, DVH24_003608, DVH24_036162, DVH24_024500, DVH24_010212, DVH24_014669 -> Mixed, incl. Leucine-rich repeats, typical (most populated) subfamily, and Detection of hormone stimulus
DVH24_007105, DVH24_036119, DVH24_036271, DVH24_024527, DVH24_010526, DVH24_011006, DVH24_014815, DVH24_037811, DVH24_030592, DVH24_038365, DVH24_022762, DVH24_022635 -> Mostly uncharacterized, incl. DCD domain-containing protein NRP-like, and Leucine Rich Repeat
DVH24_007105, DVH24_014815, DVH24_037811, DVH24_030592, DVH24_038365, DVH24_022762, DVH24_022635 -> Mixed, incl. Leucine Rich Repeat, and Leucine-rich repeats, typical (most populated) subfamily
DVH24_036119, DVH24_036271, DVH24_024527, DVH24_010526, DVH24_011006 -> Mixed, incl. DCD domain-containing protein NRP-like, and Detection of hormone stimulus
DVH24_029606, DVH24_036866, DVH24_005674, DVH24_041785, DVH24_041591, DVH24_033240, DVH24_008591, DVH24_011020, DVH24_000844, DVH24_004159, DVH24_026118 -> Mostly uncharacterized, incl. Leucine rich repeat 4, and Leucine-rich repeats, typical (most populated) subfamily
DVH24_029606, DVH24_005674, DVH24_041785, DVH24_033240, DVH24_004159 -> Leucine-rich repeats, typical (most populated) subfamily, and Auxin-activated signaling pathway
DVH24_041591, DVH24_008591, DVH24_011020, DVH24_000844, DVH24_026118 -> Leucine rich repeat 4, and Rx, N-terminal
DVH24_041665, DVH24_020183, DVH24_008607, DVH24_010123, DVH24_010918 -> Mixed, incl. Detection of hormone stimulus, and Virus X resistance protein-like, coiled-coil domain
DVH24_036218, DVH24_024630, DVH24_024567, DVH24_010556, DVH24_003970 -> Mixed, incl. Leucine rich repeat 4, and Detection of hormone stimulus
DVH24_036169, DVH24_024495, DVH24_014817, DVH24_000996, DVH24_002710 -> Mixed, incl. SAC domain, and Detection of hormone stimulus
DVH24_021999, DVH24_037965, DVH24_014826, DVH24_003938, DVH24_022816 -> Mixed, incl. SRC2/BAP, C2 domain, and Receptor-like protein 23-like
DVH24_001986, DVH24_003421, DVH24_041603, DVH24_031622, DVH24_024498, DVH24_014786 -> Mixed, incl. Cro/C1-type helix-turn-helix domain, and Plant mobile domain
DVH24_036268, DVH24_024516, DVH24_015245, DVH24_003959, DVH24_026551 -> Mixed, incl. Receptor-like protein 23-like, and Disease resistance protein, plants
DVH24_021991, DVH24_017390, DVH24_028731, DVH24_032712, DVH24_003162 -> Leucine Rich repeat, and Detection of hormone stimulus
DVH24_027823, DVH24_012893, DVH24_029297, DVH24_036177, DVH24_034465, DVH24_031635, DVH24_023894, DVH24_024390, DVH24_010928, DVH24_010919, DVH24_003016, DVH24_014821, DVH24_017942 -> Mixed, incl. Structural constituent of cell wall, and phosphatidylinositol-4-phosphate phosphatase activity
